GDP-alpha-D-mannose biosynthesis in Clytia hemisphaerica

Class: Nucleotide-sugar biosynthesis. Proteins placed by automatic annotation (unreviewed entries).

Sub-pathway: alpha-D-mannose 1-phosphate from D-fructose 6-phosphate
Step 1 of 2: mannose-6-phosphate isomerase (EC 5.3.1.8). Genes: CLYHEMG004751 (A0A7M5U1A8)
  D-mannose 6-phosphate = D-fructose 6-phosphate [RHEA:12356]
Step 2 of 2: phosphomannomutase (EC 5.4.2.8). Genes: CLYHEMG013864 (A0A7M5WVR7)
  alpha-D-mannose 1-phosphate = D-mannose 6-phosphate [RHEA:11140]

Not placed at a step:
Other members. Genes: CLYHEMG018675 (A0A7M5X6D6)
